Organism: Ananas comosus
Source: MapMan bin assignment (PLAZA 5.0)

Genes assigned to this bin (1):
- LOC109720483 (galacturonokinase)

MapMan bin: Carbohydrate metabolism > nucleotide sugar biosynthesis > UDP-D-galacturonic acid biosynthesis > salvage biosynthesis > galacturonokinase
Identifier: 3.13.4.2.1
Parent bin: Carbohydrate metabolism > nucleotide sugar biosynthesis > UDP-D-galacturonic acid biosynthesis > salvage biosynthesis
